One subsystem of EMBL GEMs Carboxydothermus hydrogenoformans Z 2901, a genome-scale metabolic model of Carboxydothermus hydrogenoformans Z 2901: 32 reactions and 12 genes.
The model file names no subsystems; reactions are grouped by the subsystem or pathway that their identifiers have in BiGG, VMH, KEGG or MetaCyc, so a group may be only a fragment of its pathway.

1. Calcium / sodium antiporter (1:1)
   Calcium [cytosol] + Sodium [periplasm] <=> Sodium [cytosol] + Calcium [periplasm]
   Genes: WP_011345300.1 or WP_083757319.1

2. Chloride transport out via proton antiport (2:1) (periplasm)
   H+ [cytosol] + 2 Chloride [periplasm] => 2 Chloride [cytosol] + H+ [periplasm]

3. Mercury (Hg+2) ABC transporter (periplasm)
   ATP [cytosol] + H2O [cytosol] + Hg2+ [cytosol] => ADP [cytosol] + H+ [cytosol] + Phosphate [cytosol] + Hg2+ [periplasm]
   Genes: WP_083757261.1

4. Mercury (Hg+2) transport out via proton antiport (periplasm)
   Hg2+ [cytosol] + H+ [periplasm] => H+ [cytosol] + Hg2+ [periplasm]
   Genes: WP_011343436.1

5. Magnesium (Mg+2) ABC transporter (ubtake, periplasm), EC 3.6.3.2
   ATP [cytosol] + H2O [cytosol] + Magnesium [periplasm] => ADP [cytosol] + H+ [cytosol] + Magnesium [cytosol] + Phosphate [cytosol]
   Genes: WP_011344667.1

6. Molybdate transport via ABC system (periplasm), EC 3.6.3.29
   ATP [cytosol] + H2O [cytosol] + Molybdate [periplasm] => ADP [cytosol] + H+ [cytosol] + Molybdate [cytosol] + Phosphate [cytosol]

7. Nitrious oxide transport (diffusion)
   Nitrous oxide [periplasm] <=> Nitrous oxide [cytosol]
   Genes: none (spontaneous)

8. Ammonia reversible transport (periplasm)
   Ammonium [periplasm] <=> Ammonium [cytosol]
   Genes: none (spontaneous)

9. Nickle (Ni+2) ABC transporter (periplasm), EC 3.6.3.24
   ATP [cytosol] + H2O [cytosol] + Nickel [cytosol] => ADP [cytosol] + H+ [cytosol] + Phosphate [cytosol] + Nickel [periplasm]
   Genes: WP_083757261.1

10. Nickle (Ni+2) transport out via proton antiport (periplasm)
   Nickel [cytosol] + H+ [periplasm] => H+ [cytosol] + Nickel [periplasm]
   Genes: WP_011343436.1

11. Nitrite transport in via proton symport, reversible (periplasm)
   H+ [periplasm] + Nitrite [periplasm] <=> H+ [cytosol] + Nitrite [cytosol]

12. Phosphate reversible transport via symport (periplasm)
   H+ [periplasm] + Phosphate [periplasm] <=> H+ [cytosol] + Phosphate [cytosol]
   Genes: WP_011343528.1

13. Sulfate transport in via proton symport (periplasm to cytoplasm)
   H+ [periplasm] + Sulfate [periplasm] => H+ [cytosol] + Sulfate [cytosol]

14. Cadmium (Cd+2) ABC transporter (periplasm), EC 3.6.3.46
   ATP [cytosol] + Cadmium [cytosol] + H2O [cytosol] => ADP [cytosol] + H+ [cytosol] + Phosphate [cytosol] + Cadmium [periplasm]
   Genes: WP_083757261.1

15. Cadmium (+2) transport in via permease (no H+)
   Cadmium [periplasm] => Cadmium [cytosol]
   Genes: WP_011345094.1

16. Cadmium (Cd+2) transport out via proton antiport (periplasm)
   Cadmium [cytosol] + H+ [periplasm] => H+ [cytosol] + Cadmium [periplasm]
   Genes: WP_011343436.1

17. Cobalt (Co+2) ABC transporter (periplasm)
   ATP [cytosol] + Co2+ [cytosol] + H2O [cytosol] => ADP [cytosol] + H+ [cytosol] + Phosphate [cytosol] + Co2+ [periplasm]
   Genes: WP_083757261.1

18. Cobalt transport in via permease (no H+)
   Co2+ [periplasm] => Co2+ [cytosol]
   Genes: WP_011345094.1

19. Cobalt (Co+2) transport out via proton antiport (periplasm)
   Co2+ [cytosol] + H+ [periplasm] => H+ [cytosol] + Co2+ [periplasm]
   Genes: WP_011343436.1

20. Copper (Cu+2) ABC transporter (periplasm), EC 3.6.3.4
   ATP [cytosol] + Cu2+ [cytosol] + H2O [cytosol] => ADP [cytosol] + H+ [cytosol] + Phosphate [cytosol] + Cu2+ [periplasm]
   Genes: WP_083757261.1

21. Copper transport in via permease (no H+)
   Cu2+ [periplasm] => Cu2+ [cytosol]
   Genes: WP_011345094.1

22. Iron (II) transport via ABC system (periplasm)
   ATP [cytosol] + H2O [cytosol] + Fe2+ [periplasm] => ADP [cytosol] + Fe2+ [cytosol] + H+ [cytosol] + Phosphate [cytosol]
   Genes: WP_011343309.1

23. Iron (Fe+2) transport out via proton antiport (periplasm)
   Fe2+ [cytosol] + H+ [periplasm] => H+ [cytosol] + Fe2+ [periplasm]
   Genes: WP_011343436.1

24. Iron (II) transport in via proton symport (periplasm)
   Fe2+ [periplasm] + H+ [periplasm] => Fe2+ [cytosol] + H+ [cytosol]
   Genes: WP_011344526.1

25. Iron (+2) transport in via permease (no H+)
   Fe2+ [periplasm] => Fe2+ [cytosol]
   Genes: WP_011345094.1

26. Manganese (Mn+2) transport out via proton antiport (periplasm)
   Mn2+ [cytosol] + H+ [periplasm] => H+ [cytosol] + Mn2+ [periplasm]
   Genes: WP_011343436.1

27. Manganese transport in via permease (no H+)
   Mn2+ [periplasm] => Mn2+ [cytosol]
   Genes: WP_011345094.1

28. Manganese Mn2 transport via ABC system periplasm, EC 3.6.3.35
   ATP [cytosol] + H2O [cytosol] + Mn2+ [periplasm] => ADP [cytosol] + H+ [cytosol] + Mn2+ [cytosol] + Phosphate [cytosol]
   Genes: WP_083757247.1 and WP_083757248.1 and WP_083757249.1

29. Zinc (Zn+2) ABC transporter, efflux (periplasm), EC 3.6.3.5
   ATP [cytosol] + H2O [cytosol] + Zinc [cytosol] => ADP [cytosol] + H+ [cytosol] + Phosphate [cytosol] + Zinc [periplasm]
   Genes: WP_083757261.1

30. Zinc transport in via permease (no H+)
   Zinc [periplasm] => Zinc [cytosol]
   Genes: WP_011345094.1

31. Zinc (Zn+2) transport out via proton antiport (periplasm)
   Zinc [cytosol] + H+ [periplasm] => H+ [cytosol] + Zinc [periplasm]
   Genes: WP_011343436.1

32. Zinc (Zn+2) transport via ABC system (periplasm), EC 3.6.3.5
   ATP [cytosol] + H2O [cytosol] + Zinc [periplasm] => ADP [cytosol] + H+ [cytosol] + Phosphate [cytosol] + Zinc [cytosol]
   Genes: WP_083757247.1 and WP_083757248.1 and WP_083757249.1

Subsystem: Inorganic Ion Transport and Metabolism